Glutathione biosynthesis in Leucocoprinus leucothites

Class: Sulfur metabolism. Proteins placed by automatic annotation (unreviewed entries).

Sub-pathway: glutathione from L-cysteine and L-glutamate
Step 1 of 2: glutamate--cysteine ligase (EC 6.3.2.2). Genes: D9756_007617 (A0A8H5D147)
  L-cysteine + L-glutamate + ATP = gamma-L-glutamyl-L-cysteine + ADP + phosphate + H(+) [RHEA:13285]
Step 2 of 2: glutathione synthase (EC 6.3.2.3). Genes: D9756_004925 (A0A8H5G8S2)
  gamma-L-glutamyl-L-cysteine + glycine + ATP = glutathione + ADP + phosphate + H(+) [RHEA:13557]
